A KEGG organism pathway
Organism: Belliella baltica (Prokaryotes > Bacteria > Bacteroidota > Belliella)
Derived from the reference map by orthology, which does not show that the pathway is active here.

[Genes]
- Belba_0734: D-alanyl-D-alanine dipeptidase [K08641; EC 3.4.13.22]
- Belba_1318: D-alanine--D-alanine ligase [K01921; EC 6.3.2.4]
- Belba_0818: alanine racemase [K01775; EC 5.1.1.1]
- Belba_1136: UDP-N-acetylmuramoyl-tripeptide--D-alanyl-D-alanine ligase [K01798; EC 5.1.1.1, 6.3.2.10]
- Belba_1588: UDP-N-acetylmuramoyl-tripeptide--D-alanyl-D-alanine ligase [K01929; EC 6.3.2.10]
- Belba_1650: Phospho-N-acetylmuramoyl-pentapeptide-transferase [K01000; EC 2.7.8.13]
- Belba_1653: UDP-N-acetylglucosamine--N-acetylmuramyl-(pentapeptide) pyrophosphoryl-undecaprenol N-acetylglucosamine transferase [K02563; EC 2.4.1.227]

This pathway is Vancomycin resistance - Belliella baltica.
KEGG pathway bbd01502
Class: Human Diseases > Drug resistance: antimicrobial
